Pyridoxal 5'-phosphate salvage in Fibrisoma montanum

Class: Cofactor metabolism. Proteins placed by automatic annotation (unreviewed entries).

Sub-pathway: pyridoxal 5'-phosphate from pyridoxine 5'-phosphate
Step 1 of 1: pyridoxal 5'-phosphate synthase (EC 1.4.3.5). Genes: pdxH (DYU11_09810, A0A418MFT7)
  pyridoxine 5'-phosphate + O2 = pyridoxal 5'-phosphate + H2O2 [RHEA:15149]
  pyridoxamine 5'-phosphate + O2 + H2O = pyridoxal 5'-phosphate + H2O2 + NH4(+) [RHEA:15817]
